Virion - Hepatitis viruses - Takifugu flavidus (sansaifugu)
KEGG pathway tfs03272
Organism: Takifugu flavidus (sansaifugu) (Eukaryotes > Animals > Fishes > other Teleostei)
The steps and any description are KEGG's general ones. This genome's genes are matched to them by orthology.
Class: Genetic Information Processing > Information processing in viruses

## Genes
- 130522628: dipeptidyl peptidase 4-like [K01278; EC 3.4.14.5]
- fap (130526862): dipeptidyl peptidase 4 [K01278; EC 3.4.14.5]
- 130513758: melanoma receptor tyrosine-protein kinase-like [K04361; EC 2.7.10.1]
- egfra (130539496): epidermal growth factor receptor [K04361; EC 2.7.10.1]
- cldn23l (130513246): claudin-23 [K06087]
- cldn11b (130514077): claudin-11b [K06087]
- cldni (130515305): claudin i [K06087]
- 130516047: claudin-20-like [K06087]
- cldn23.1 (130516838): claudin 23a [K06087]
- cldn5b (130517245): claudin-5b [K06087]
- cldn35 (130517805): claudin-4 [K06087]
- 130522278: putative claudin-24 [K06087]
- cldn7a (130522533): claudin-7-A [K06087]
- 130522659: claudin-10-like [K06087]
- cldn10e (130522786): claudin-10 isoform X1 [K06087]
- cldn10d (130522787): claudin-10 [K06087]
- cldn15a (130523300): claudin-15a [K06087]
- cldn19 (130524422): claudin-19 isoform X1 [K06087]
- cldn26 (130526054): putative claudin-24 [K06087]
- cldn5a (130526236): claudin 5a [K06087]
- 130527122: claudin-9-like isoform X1 [K06087]
- cldn34a (130528807): claudin-34 [K06087]
- 130528808: putative claudin-24 [K06087]
- 130529524: claudin-10-like [K06087]
- cldn10l2 (130529528): claudin-10 [K06087]
- cldn10b (130529534): claudin-10 isoform X1 [K06087]
- cldn12 (130532050): claudin-12 [K06087]
- 130534463: claudin-19-like isoform X1 [K06087]
- cldn8.2 (130534638): claudin-8 [K06087]
- 130534643: claudin-17-like [K06087]
- cldn8.1 (130534647): claudin-8 [K06087]
- 130534649: claudin-4-like [K06087]
- 130534652: claudin-4-like isoform X1 [K06087]
- 130534654: claudin-3-like [K06087]
- cldnj (130534655): claudin j [K06087]
- 130534657: claudin-4-like [K06087]
- 130534661: claudin-3-like [K06087]
- 130534662: claudin-3-like [K06087]
- cldn2 (130537049): claudin-2 [K06087]
- 130537281: claudin-7-A-like [K06087]
- 130537617: claudin-4-like isoform X1 [K06087]
- 130537621: claudin-4-like [K06087]
- 130537622: claudin-4-like [K06087]
- 130537623: claudin-3-like [K06087]
- cldnb (130537624): claudin b [K06087]
- 130537625: claudin-4 [K06087]
- cldn29 (130537626): claudin 29 [K06087]
- 130537628: claudin-like protein ZF-A89 [K06087]
- 130537885: claudin-15-like isoform X1 [K06087]
- cldn18 (130538505): claudin-18 isoform X1 [K06087]
- cldn15la (130539172): claudin 15-like a [K06087]
- cldn1 (130539219): claudin-1 [K06087]
- cldn11a (130540340): claudin-11a [K06087]
- 130540347: claudin-20 [K06087]
- si:ch73-61d6.3 (130529319): occludin [K06088]
- hspg2 (130529769): LOW QUALITY PROTEIN: basement membrane-specific heparan sulfate proteoglycan core protein [K06255]
- 130519162: CD9 antigen-like isoform X1 [K06460]
- cd9a (130536316): CD9 molecule a isoform X1 [K06460]
- cd63 (130529955): CD63 antigen [K06497]
- 130513903: CD81 antigen-like [K06508]
- 130535739: CD81 antigen-like [K06508]
- lamp1a (130521746): lysosome-associated membrane glycoprotein 1a [K06528]
- lamp1b (130530145): lysosome-associated membrane glycoprotein 1b [K06528]
- lamp2 (130531416): lysosome-associated membrane glycoprotein 2 isoform X1 [K06528]
- 130533863: LOW QUALITY PROTEIN: tumor-associated calcium signal transducer 2-like [K06737]
- 130533864: tumor-associated calcium signal transducer 2-like [K06737]
- tsg101a (130536735): tumor susceptibility 101a isoform X1 [K12183]
- 130523598: charged multivesicular body protein 4b-like [K12194]
- 130530576: charged multivesicular body protein 4b-like [K12194]
- 130528609: vacuolar protein sorting-associated protein 4B-like isoform X1 [K12196]
- vps4a (130536433): vacuolar protein sorting-associated protein 4A [K12196]
- vps4b (130539423): vacuolar protein sorting-associated protein 4B isoform X1 [K12196]
- chmp1a (130536461): charged multivesicular body protein 1a [K12197]
- chmp1b (130537788): charged multivesicular body protein 1b [K12197]
- pdcd6ip (130517877): programmed cell death 6-interacting protein isoform X1 [K12200]
- ldlrb (130526781): low-density lipoprotein receptor [K12473]
- scarb1 (130517224): scavenger receptor class B member 1 isoform X1 [K13885]
- slc10a1 (130540036): hepatic sodium\/bile acid cotransporter isoform X1 [K14341]
- chmp7 (130525550): charged multivesicular body protein 7 [K15053]
- ist1 (130521934): vacuolar protein sorting-associated protein IST1 [K19476]
- tgoln2 (130525293): trans-Golgi network integral membrane protein [K27870]
